MapMan bin: Protein modification > targeting peptide maturation > endomembrane system > signal peptidase (SPP)
Species: Beta vulgaris
Database: MapMan bin assignment (PLAZA 5.0)
Identifier: 18.11.1.4
Parent bin: Protein modification > targeting peptide maturation > endomembrane system

Genes assigned to this bin (8):
EL10Ac1g00410, EL10Ac6g14817, EL10Ac4g10159, EL10Ac5g11634, EL10Ac6g14927, EL10Ac3g05615, EL10Ac4g10152, EL10Ac4g10135
